Clusters of the STRING functional association network
Organism: Strongylocentrotus purpuratus

Outer dynein arm assembly, and Radial spoke: IDLC_STRPU, W4XJC1_STRPU, W4XPV5_STRPU, W4XRD0_STRPU, W4XSA6_STRPU, W4XSX1_STRPU, W4XTE9_STRPU, W4YGB6_STRPU, W4YKE6_STRPU, W4YXF9_STRPU, W4YY08_STRPU, W4Z3I2_STRPU, W4Z7G2_STRPU, W4Z9A4_STRPU, W4ZBU5_STRPU, W4ZCQ5_STRPU
Mixed, incl. Dynein heavy chain binding, and Radial spoke: IDLC_STRPU, W4XJC1_STRPU, W4XPV5_STRPU, W4XRD0_STRPU, W4XTE9_STRPU, W4YGB6_STRPU, W4ZCQ5_STRPU
Inner dynein arm assembly, and Occurring C-terminal to leucine-rich repeats: W4XSA6_STRPU, W4Z3I2_STRPU, W4Z7G2_STRPU, W4Z9A4_STRPU, W4ZBU5_STRPU
Mixed, incl. Regulation of cilium beat frequency, and BRE1 E3 ubiquitin ligase: W4XHI0_STRPU, W4XUN5_STRPU, W4XUZ8_STRPU, W4XV00_STRPU, W4XXS9_STRPU, W4Y1I1_STRPU, W4Y3Z8_STRPU, W4Y631_STRPU, W4YMI9_STRPU, W4Z7X0_STRPU, W4ZJA2_STRPU, W4ZJL7_STRPU
BRE1 E3 ubiquitin ligase, and Regulation of cilium beat frequency: W4XHI0_STRPU, W4XUZ8_STRPU, W4XV00_STRPU, W4XXS9_STRPU, W4Y3Z8_STRPU
Mixed, incl. Sperm axoneme assembly, and PAOs oxidise polyamines to amines: W4XCS1_STRPU, W4XID2_STRPU, W4XUM0_STRPU, W4Y049_STRPU, W4Y149_STRPU, W4Y270_STRPU, W4YDV7_STRPU, W4YEC6_STRPU, W4YHM7_STRPU, W4Z0F7_STRPU, W4Z4K9_STRPU, W4ZJF4_STRPU
Adenylate kinase, and Sperm axoneme assembly: W4XCS1_STRPU, W4XUM0_STRPU, W4Y049_STRPU, W4YEC6_STRPU, W4YHM7_STRPU, W4Z0F7_STRPU
Transcription factor TFIIIB complex, and Transcription factor TFIID (or TATA-binding protein, TBP): W4YD27_STRPU, W4YDU1_STRPU, W4YEB8_STRPU, W4YRI1_STRPU, W4ZGU6_STRPU
Box C/D snoRNP assembly, and Potential Monad-binding region of RPAP3: W4XEB0_STRPU, W4XFX7_STRPU, W4XGZ7_STRPU, W4XHE3_STRPU, W4XW22_STRPU, W4XW23_STRPU, W4XXF4_STRPU, W4Y9M8_STRPU, W4YIC5_STRPU, W4YKJ7_STRPU, W4YR95_STRPU, W4YVG6_STRPU, W4Z1Z7_STRPU, W4Z313_STRPU, W4ZAN6_STRPU, W4ZDI8_STRPU
Mixed, incl. Potential Monad-binding region of RPAP3, and Regulation of histone H3-K9 dimethylation: W4XEB0_STRPU, W4XHE3_STRPU, W4XXF4_STRPU, W4Y9M8_STRPU, W4YIC5_STRPU, W4YVG6_STRPU, W4ZDI8_STRPU
pre-snoRNP complex: W4XFX7_STRPU, W4YR95_STRPU, W4Z1Z7_STRPU, W4Z313_STRPU, W4ZAN6_STRPU
Mostly uncharacterized, incl. Response to tumor cell, and Mitochondria-eating protein: W4XFI7_STRPU, W4XMZ4_STRPU, W4XN54_STRPU, W4XP56_STRPU, W4XTJ6_STRPU, W4Y1Q9_STRPU, W4Y345_STRPU, W4Y3N0_STRPU, W4Y843_STRPU, W4Y977_STRPU, W4YDN8_STRPU, W4YGC5_STRPU, W4YGK8_STRPU, W4YI78_STRPU, W4YK06_STRPU, W4YKQ5_STRPU, W4YKW3_STRPU, W4YMA7_STRPU, W4YT32_STRPU, W4YU10_STRPU, W4Z0M9_STRPU, W4Z2C5_STRPU, W4Z3M1_STRPU, W4Z8J7_STRPU, W4ZBU6_STRPU, W4ZCZ8_STRPU
Mostly uncharacterized, incl. Response to tumor cell, and Mitochondria-eating protein: W4XN54_STRPU, W4XP56_STRPU, W4XTJ6_STRPU, W4Y3N0_STRPU, W4Y977_STRPU, W4YDN8_STRPU, W4YGC5_STRPU, W4YGK8_STRPU, W4YI78_STRPU, W4YKQ5_STRPU, W4YKW3_STRPU, W4YMA7_STRPU, W4YT32_STRPU, W4YU10_STRPU, W4Z2C5_STRPU, W4Z3M1_STRPU, W4ZBU6_STRPU, W4ZCZ8_STRPU
Mixed, incl. Response to tumor cell, and Mitochondria-eating protein: W4XTJ6_STRPU, W4Y3N0_STRPU, W4Y977_STRPU, W4YGC5_STRPU, W4YKQ5_STRPU, W4YKW3_STRPU, W4YMA7_STRPU, W4YU10_STRPU, W4Z3M1_STRPU, W4ZBU6_STRPU, W4ZCZ8_STRPU
Response to tumor cell, and Mitochondria-eating protein: W4XTJ6_STRPU, W4Y977_STRPU, W4YGC5_STRPU, W4YKW3_STRPU, W4ZBU6_STRPU
Mixed, incl. Acrosomal membrane, and Von Willebrand factor type A domain: W4XFZ1_STRPU, W4XHE6_STRPU, W4XJX1_STRPU, W4XKJ1_STRPU, W4XR25_STRPU, W4XR26_STRPU, W4XTU2_STRPU, W4XWS2_STRPU, W4XZY7_STRPU, W4Y0E7_STRPU, W4Y0E8_STRPU, W4Y9B7_STRPU, W4YAX4_STRPU, W4YD00_STRPU, W4YF80_STRPU, W4YF98_STRPU, W4YFM3_STRPU, W4YIA7_STRPU, W4YIR8_STRPU, W4YNW3_STRPU, W4YQN1_STRPU, W4YRY1_STRPU, W4YXE2_STRPU, W4Z7C2_STRPU, W4Z7J0_STRPU, W4Z7S1_STRPU, W4ZKQ7_STRPU
Mixed, incl. Acrosomal membrane, and Protein localization to microtubule: W4XHE6_STRPU, W4XJX1_STRPU, W4XWS2_STRPU, W4XZY7_STRPU, W4Y0E7_STRPU, W4Y0E8_STRPU, W4YAX4_STRPU, W4YD00_STRPU, W4YF98_STRPU, W4YIR8_STRPU, W4YQN1_STRPU, W4YXE2_STRPU, W4Z7C2_STRPU, W4Z7S1_STRPU, W4ZKQ7_STRPU
Acrosomal membrane: W4XZY7_STRPU, W4YAX4_STRPU, W4YD00_STRPU, W4YQN1_STRPU, W4YXE2_STRPU, W4Z7S1_STRPU
Mixed, incl. Protein localization to microtubule, and Cytidylate kinase activity: W4XJX1_STRPU, W4XWS2_STRPU, W4Y0E7_STRPU, W4Y0E8_STRPU, W4YF98_STRPU, W4ZKQ7_STRPU
Mixed, incl. Von Willebrand factor type A domain, and Lipid kinase activity: W4XFZ1_STRPU, W4XKJ1_STRPU, W4XR25_STRPU, W4XR26_STRPU, W4XTU2_STRPU, W4Y9B7_STRPU, W4YF80_STRPU, W4YFM3_STRPU, W4YIA7_STRPU, W4YNW3_STRPU, W4YRY1_STRPU, W4Z7J0_STRPU
RNA polymerase I complex: W4XDM7_STRPU, W4XLJ8_STRPU, W4XQU8_STRPU, W4XX55_STRPU, W4Y087_STRPU, W4Y5D0_STRPU, W4Y9Z9_STRPU, W4YQM8_STRPU, W4YXI6_STRPU, W4ZIE0_STRPU
Mixed, incl. Von Willebrand factor type A domain, and Lipid kinase activity: W4XR26_STRPU, W4YFM3_STRPU, W4YIA7_STRPU, W4YRY1_STRPU, W4Z7J0_STRPU
rRNA transcription, and C2C2 Zinc finger: W4XDM7_STRPU, W4XX55_STRPU, W4Y087_STRPU, W4YQM8_STRPU, W4ZIE0_STRPU
COPI-independent Golgi-to-ER retrograde traffic, and ATP-binding dynein motor region: H3JD63_STRPU, ACTM_STRPU, CYIA, W4X9G9_STRPU, W4XAR6_STRPU, W4XDB1_STRPU, W4XDS1_STRPU, W4XIJ1_STRPU, W4XIJ2_STRPU, W4XML6_STRPU, W4XP75_STRPU, W4XRW9_STRPU, W4XTP5_STRPU, W4XUR6_STRPU, W4XXP6_STRPU, W4XYQ0_STRPU, W4XZC8_STRPU, W4Y279_STRPU, W4Y344_STRPU, W4Y3K4_STRPU, W4Y4T8_STRPU, W4Y507_STRPU, W4Y508_STRPU, W4Y6W0_STRPU, W4Y7H5_STRPU, W4YBE2_STRPU, W4YDD8_STRPU, W4YDV6_STRPU, W4YDW9_STRPU, W4YFP7_STRPU, W4YG16_STRPU, W4YG17_STRPU, W4YHN2_STRPU, W4YJE7_STRPU, W4YKQ1_STRPU, W4YN93_STRPU, W4YQ82_STRPU, W4YRQ8_STRPU, W4YRR7_STRPU, W4YRY2_STRPU, W4YXI4_STRPU, W4Z0B1_STRPU, W4Z0L8_STRPU, W4Z3I8_STRPU, W4Z3Q6_STRPU, W4Z5Q0_STRPU, W4Z7X5_STRPU, W4Z8M6_STRPU, W4Z8Q5_STRPU, W4Z9J4_STRPU, W4Z9T6_STRPU, W4ZA24_STRPU, W4ZEE0_STRPU, W4ZGL9_STRPU, W4ZJ38_STRPU, W4ZJ42_STRPU, W4ZLH4_STRPU, W4ZLH7_STRPU, W4ZLI2_STRPU
COPI-independent Golgi-to-ER retrograde traffic, and Actin: H3JD63_STRPU, ACTM_STRPU, CYIA, W4XAR6_STRPU, W4XDB1_STRPU, W4XDS1_STRPU, W4XP75_STRPU, W4XRW9_STRPU, W4XTP5_STRPU, W4XUR6_STRPU, W4XXP6_STRPU, W4XYQ0_STRPU, W4XZC8_STRPU, W4Y3K4_STRPU, W4Y507_STRPU, W4Y508_STRPU, W4Y6W0_STRPU, W4Y7H5_STRPU, W4YDD8_STRPU, W4YDV6_STRPU, W4YDW9_STRPU, W4YFP7_STRPU, W4YHN2_STRPU, W4YJE7_STRPU, W4YKQ1_STRPU, W4YN93_STRPU, W4YQ82_STRPU, W4YRQ8_STRPU, W4YRR7_STRPU, W4YRY2_STRPU, W4YXI4_STRPU, W4Z0B1_STRPU, W4Z0L8_STRPU, W4Z3I8_STRPU, W4Z3Q6_STRPU, W4Z5Q0_STRPU, W4Z7X5_STRPU, W4Z8M6_STRPU, W4Z8Q5_STRPU, W4Z9J4_STRPU, W4Z9T6_STRPU, W4ZA24_STRPU, W4ZEE0_STRPU, W4ZGL9_STRPU, W4ZJ38_STRPU, W4ZJ42_STRPU, W4ZLH4_STRPU, W4ZLH7_STRPU, W4ZLI2_STRPU
COPI-independent Golgi-to-ER retrograde traffic, and Actin: H3JD63_STRPU, ACTM_STRPU, CYIA, W4XAR6_STRPU, W4XDB1_STRPU, W4XDS1_STRPU, W4XP75_STRPU, W4XRW9_STRPU, W4XTP5_STRPU, W4XUR6_STRPU, W4XXP6_STRPU, W4XZC8_STRPU, W4Y3K4_STRPU, W4Y507_STRPU, W4Y508_STRPU, W4Y6W0_STRPU, W4Y7H5_STRPU, W4YDD8_STRPU, W4YDV6_STRPU, W4YDW9_STRPU, W4YFP7_STRPU, W4YHN2_STRPU, W4YJE7_STRPU, W4YKQ1_STRPU, W4YN93_STRPU, W4YQ82_STRPU, W4YRR7_STRPU, W4YRY2_STRPU, W4Z0B1_STRPU, W4Z0L8_STRPU, W4Z3I8_STRPU, W4Z3Q6_STRPU, W4Z7X5_STRPU, W4Z8M6_STRPU, W4Z9J4_STRPU, W4Z9T6_STRPU, W4ZA24_STRPU, W4ZEE0_STRPU, W4ZGL9_STRPU, W4ZJ38_STRPU, W4ZJ42_STRPU, W4ZLI2_STRPU
COPI-independent Golgi-to-ER retrograde traffic, and Actin: H3JD63_STRPU, ACTM_STRPU, CYIA, W4XAR6_STRPU, W4XDB1_STRPU, W4XDS1_STRPU, W4XP75_STRPU, W4XRW9_STRPU, W4XTP5_STRPU, W4XUR6_STRPU, W4XXP6_STRPU, W4XZC8_STRPU, W4Y3K4_STRPU, W4Y507_STRPU, W4Y508_STRPU, W4Y6W0_STRPU, W4Y7H5_STRPU, W4YDD8_STRPU, W4YDV6_STRPU, W4YFP7_STRPU, W4YHN2_STRPU, W4YJE7_STRPU, W4YKQ1_STRPU, W4YQ82_STRPU, W4YRR7_STRPU, W4YRY2_STRPU, W4Z0B1_STRPU, W4Z0L8_STRPU, W4Z3I8_STRPU, W4Z3Q6_STRPU, W4Z8M6_STRPU, W4Z9J4_STRPU, W4Z9T6_STRPU, W4ZA24_STRPU, W4ZEE0_STRPU, W4ZJ38_STRPU, W4ZJ42_STRPU
COPI-independent Golgi-to-ER retrograde traffic, and Actin: ACTM_STRPU, CYIA, W4XAR6_STRPU, W4XDB1_STRPU, W4XP75_STRPU, W4XRW9_STRPU, W4XTP5_STRPU, W4XUR6_STRPU, W4XXP6_STRPU, W4Y3K4_STRPU, W4Y507_STRPU, W4Y508_STRPU, W4Y6W0_STRPU, W4Y7H5_STRPU, W4YDD8_STRPU, W4YDV6_STRPU, W4YHN2_STRPU, W4YJE7_STRPU, W4YKQ1_STRPU, W4YQ82_STRPU, W4YRR7_STRPU, W4YRY2_STRPU, W4Z0B1_STRPU, W4Z0L8_STRPU, W4Z3I8_STRPU, W4Z3Q6_STRPU, W4Z9J4_STRPU, W4Z9T6_STRPU, W4ZA24_STRPU, W4ZEE0_STRPU, W4ZJ38_STRPU, W4ZJ42_STRPU
Mixed, incl. Dynactin complex, and Actin capping: ACTM_STRPU, W4XAR6_STRPU, W4XDB1_STRPU, W4XP75_STRPU, W4XRW9_STRPU, W4XUR6_STRPU, W4XXP6_STRPU, W4Y3K4_STRPU, W4Y507_STRPU, W4Y508_STRPU, W4Y6W0_STRPU, W4YDD8_STRPU, W4YDV6_STRPU, W4YHN2_STRPU, W4YJE7_STRPU, W4YKQ1_STRPU, W4YQ82_STRPU, W4YRR7_STRPU, W4Z0B1_STRPU, W4Z0L8_STRPU, W4Z3I8_STRPU, W4Z3Q6_STRPU, W4Z9J4_STRPU, W4Z9T6_STRPU, W4ZA24_STRPU, W4ZJ38_STRPU, W4ZJ42_STRPU
Mixed, incl. Dynactin complex, and Actin capping: W4XAR6_STRPU, W4XDB1_STRPU, W4XP75_STRPU, W4XRW9_STRPU, W4XUR6_STRPU, W4XXP6_STRPU, W4Y3K4_STRPU, W4Y507_STRPU, W4Y508_STRPU, W4Y6W0_STRPU, W4YDD8_STRPU, W4YDV6_STRPU, W4YJE7_STRPU, W4YQ82_STRPU, W4YRR7_STRPU, W4Z3I8_STRPU, W4Z3Q6_STRPU, W4Z9J4_STRPU, W4Z9T6_STRPU, W4ZA24_STRPU, W4ZJ38_STRPU, W4ZJ42_STRPU
Dynactin complex, and Actin capping: W4XDB1_STRPU, W4XRW9_STRPU, W4XXP6_STRPU, W4Y3K4_STRPU, W4Y507_STRPU, W4Y508_STRPU, W4YDD8_STRPU, W4YDV6_STRPU, W4YRR7_STRPU, W4Z3I8_STRPU, W4Z3Q6_STRPU, W4Z9J4_STRPU, W4Z9T6_STRPU, W4ZA24_STRPU, W4ZJ38_STRPU
Dynactin complex, and Actin capping: W4XDB1_STRPU, W4XRW9_STRPU, W4Y3K4_STRPU, W4Y508_STRPU, W4YRR7_STRPU, W4Z3Q6_STRPU, W4Z9J4_STRPU, W4Z9T6_STRPU, W4ZA24_STRPU, W4ZJ38_STRPU
Dynactin complex: W4XRW9_STRPU, W4YRR7_STRPU, W4Z3Q6_STRPU, W4ZA24_STRPU, W4ZJ38_STRPU
ATP-binding dynein motor region, and Dynein heavy chain, N-terminal region 1: W4XIJ1_STRPU, W4XIJ2_STRPU, W4XML6_STRPU, W4Y279_STRPU, W4YG16_STRPU, W4YG17_STRPU
Cytoplasmic dynein complex: W4X9R8_STRPU, W4XA49_STRPU, W4XBP6_STRPU, W4XIB3_STRPU, W4XIL7_STRPU, W4XKT1_STRPU, W4XLU7_STRPU, W4XSF7_STRPU, W4XW25_STRPU, W4XXJ1_STRPU, W4XYF4_STRPU, W4XZ30_STRPU, W4XZC9_STRPU, W4XZD0_STRPU, W4XZX2_STRPU, W4Y7H6_STRPU, W4Y7H7_STRPU, W4YAN9_STRPU, W4YBS5_STRPU, W4YCR0_STRPU, W4YEC7_STRPU, W4YG91_STRPU, W4YRZ7_STRPU, W4Z517_STRPU, W4Z8M3_STRPU, W4ZB41_STRPU, W4ZER4_STRPU, W4ZIC3_STRPU, W4ZIC4_STRPU, W4ZJG6_STRPU, W4ZKG7_STRPU
Cytoplasmic dynein complex: W4XA49_STRPU, W4XIB3_STRPU, W4XKT1_STRPU, W4XLU7_STRPU, W4XSF7_STRPU, W4XW25_STRPU, W4XXJ1_STRPU, W4XYF4_STRPU, W4XZ30_STRPU, W4XZC9_STRPU, W4XZD0_STRPU, W4XZX2_STRPU, W4Y7H6_STRPU, W4Y7H7_STRPU, W4YAN9_STRPU, W4YBS5_STRPU, W4YCR0_STRPU, W4YEC7_STRPU, W4YG91_STRPU, W4YRZ7_STRPU, W4Z517_STRPU, W4Z8M3_STRPU, W4ZB41_STRPU, W4ZER4_STRPU, W4ZIC4_STRPU, W4ZJG6_STRPU
Cytoplasmic dynein complex: W4XA49_STRPU, W4XIB3_STRPU, W4XKT1_STRPU, W4XLU7_STRPU, W4XW25_STRPU, W4XXJ1_STRPU, W4XYF4_STRPU, W4XZ30_STRPU, W4XZC9_STRPU, W4XZX2_STRPU, W4Y7H7_STRPU, W4YAN9_STRPU, W4YBS5_STRPU, W4YCR0_STRPU, W4YEC7_STRPU, W4YG91_STRPU, W4YRZ7_STRPU, W4Z8M3_STRPU, W4ZB41_STRPU, W4ZER4_STRPU, W4ZJG6_STRPU
Cytoplasmic dynein complex: W4XA49_STRPU, W4XIB3_STRPU, W4XLU7_STRPU, W4XW25_STRPU, W4XXJ1_STRPU, W4XYF4_STRPU, W4XZ30_STRPU, W4XZX2_STRPU, W4Y7H7_STRPU, W4YEC7_STRPU, W4YG91_STRPU, W4YRZ7_STRPU, W4Z8M3_STRPU, W4ZB41_STRPU, W4ZER4_STRPU, W4ZJG6_STRPU
Cytoplasmic dynein complex: W4XA49_STRPU, W4XIB3_STRPU, W4XLU7_STRPU, W4XW25_STRPU, W4XXJ1_STRPU, W4XYF4_STRPU, W4XZ30_STRPU, W4XZX2_STRPU, W4YEC7_STRPU, W4YRZ7_STRPU, W4ZB41_STRPU
Roadblock/LC7 domain, and Dynein heavy chain binding: W4XA49_STRPU, W4XZ30_STRPU, W4XZX2_STRPU, W4YRZ7_STRPU, W4ZB41_STRPU
